MapMan bin: Protein biosynthesis > ribosome biogenesis > small ribosomal subunit (SSU) > SSU processome > pre-40S ribosomal subunit nuclear assembly > UtpA module > assembly factor (UTP10)
Species: Elaeis guineensis
Database: MapMan bin assignment (PLAZA 5.0)
Identifier: 17.1.3.2.1.2.2
Parent bin: Protein biosynthesis > ribosome biogenesis > small ribosomal subunit (SSU) > SSU processome > pre-40S ribosomal subunit nuclear assembly > UtpA module

Genes assigned to this bin (2):
- p5.00_sc00334_p0015
- p5.00_sc00023_p0115
